Pathway: RNA degradation - Microbacterium hominis
KEGG pathway mhos03018
Organism: Microbacterium hominis (Prokaryotes > Bacteria > Actinomycetota > Microbacterium)
Genes are placed on KEGG's reference pathway by orthology. The organism may not use every step.
Only part of this genome's gene assignments is listed here.
Class: Genetic Information Processing > Folding, sorting and degradation

[Genes]
* CXR34_13095: transcription termination factor Rho [K03628]
* recQ (CXR34_16375): ATP-dependent DNA helicase RecQ [K03654; EC 5.6.2.4]
* groL (CXR34_05785): chaperonin GroEL [K04077; EC 5.6.1.7]
* CXR34_09970: ribonuclease E/G [K08300; EC 3.1.26.12]
* ppk2 (CXR34_07435): polyphosphate kinase [K22468; EC 2.7.4.34]
